Acetyl-CoA biosynthesis in Brachybacterium ginsengisoli

Class: Metabolic intermediate biosynthesis. Proteins placed by automatic annotation (unreviewed entries).

Sub-pathway: acetyl-CoA from acetate
Step 1 of 2: acetate kinase (EC 2.7.2.1). Genes: ackA (CFK41_12535, A0A291GZ78)
  acetate + ATP = acetyl phosphate + ADP [RHEA:11352]
Step 2 of 2: phosphate acetyltransferase (EC 2.3.1.8). Genes: CFK41_12530 (A0A291GZF9)
  acetyl-CoA + phosphate = acetyl phosphate + CoA [RHEA:19521]
